Glycerol degradation via glycerol kinase pathway in Candidatus Accumulibacter regalis

Class: Polyol metabolism. Proteins placed by automatic annotation (unreviewed entries).

Sub-pathway: sn-glycerol 3-phosphate from glycerol
Step 1 of 1: glycerol kinase (EC 2.7.1.30). Genes: glpK (AW11_00934, A0A011PS47)
  glycerol + ATP = sn-glycerol 3-phosphate + ADP + H(+) [RHEA:21644]
